Photosynthesis > photophosphorylation > photosystem I > PS-I complex > component PsaC
Arabidopsis thaliana, MapMan bin assignment (Mercator4 X4, Ensembl Plants 39)

Identifier: 1.1.4.2.3
Parent bin: Photosynthesis > photophosphorylation > photosystem I > PS-I complex

Genes assigned to this bin (1):
- psaC (photosystem I subunit VII)
